Acetyl-CoA biosynthesis in Rhodophyticola porphyridii

Class: Metabolic intermediate biosynthesis. Proteins placed by automatic annotation (unreviewed entries).

Sub-pathway: acetyl-CoA from acetate
Step 1 of 2: acetate kinase (EC 2.7.2.1). Genes: ackA (D9R08_12735, A0A3L9XYV4)
  acetate + ATP = acetyl phosphate + ADP [RHEA:11352]
